# kidney disease pathway

Organism: Canis lupus familiaris
Source: Rat Genome Database Pathway Ontology annotations
Evidence codes: ISO sequence orthology

The congenital and acquired diseases affecting the kidney.

Genes annotated directly (1):
- SPP1 (secreted phosphoprotein 1): ISO PMID:15954903

Further genes annotated to more specific terms (90):
HAGH, AQP1, ENO1, CYP7B1, ATP1B1, PANK1, SLC6A20, PFKM, SLC3A1, BAAT, GLO1, PDHB, LDHD, ACSS2, HSD17B4, SLC7A9, ACAT1, SLC7A5, ALDH2, ITGB1, LIPA, PGAM1, SCNN1D, ACACA, DLD,
TPI1, SCP2, CH25H, HK2, CYP39A1, PC, ME2, SLC3A2, AARS2, ATP1A4, HSD3B7, SOAT2, CYP27A1, ACOT12, G6PC1, AQP3, FXYD2, CYP7A1, ATP1A3, ACOX2, DLAT, SLC12A1, ATP1B4, SLC12A3, AARS1,
SLC7A7, SLC2A2, SLC14A2, ATP1A1, CYP8B1, SLC7A6, CYP46A1, SLC7A8, PCK1, PKLR, GPT, GRHPR, SCNN1A, LOC102157295, SCNN1B, PGAM2, ATP1B2, SLC27A5, ACYP1, AGXT, ATP1B3, NR3C2, SLC22A6, AQP2, AMACR,
SLC12A6, MDH1, PDHA1, SCNN1G, BPGM, GAPDH, GPI, AKR1B1, ME1, ITGA8, SLC1A1, SLC38A4, AKR1D1, GALM, SLC22A2

Identifier: PW:0000300
Synonyms: nephropathy pathway
Parent terms: is a urologic disease pathway
Child terms with annotated genes: diabetic nephropathy pathway (1); kidney failure pathway (1); glomerulonephritis pathway (2); Zellweger syndrome pathway (16); hyperoxaluria pathway (25); iminoglycinuria pathway (32); Hartnup disease pathway (32); inborn error of renal tubular transport pathway (47)
